Ubiquinone biosynthesis in Crotalus adamanteus

Class: Cofactor biosynthesis. Proteins placed by automatic annotation (unreviewed entries).

Member: 3-demethylubiquinol 3-O-methyltransferase (EC 2.1.1.64); polyprenyldihydroxybenzoate methyltransferase (EC 2.1.1.114). Genes: COQ3 (J3RZQ0)
  a 3-demethylubiquinol + S-adenosyl-L-methionine = a ubiquinol + S-adenosyl-L-homocysteine + H(+) [RHEA:44380]
  a 3-demethylubiquinone + S-adenosyl-L-methionine = a ubiquinone + S-adenosyl-L-homocysteine [RHEA:81215]
  a 3,4-dihydroxy-5-(all-trans-polyprenyl)benzoate + S-adenosyl-L-methionine = a 4-hydroxy-3-methoxy-5-(all-trans-polyprenyl)benzoate + S-adenosyl-L-homocysteine + H(+) [RHEA:44452]
Other members. Genes: J3S8G2, A0A0F7ZCA3
